Glycolysis in Plasmodium falciparum

Class: Carbohydrate degradation. Proteins placed by automatic annotation (unreviewed entries).

Sub-pathway: D-glyceraldehyde 3-phosphate and glycerone phosphate from D-glucose
Step 4 of 4: fructose-bisphosphate aldolase (EC 4.1.2.13). Genes: A1BY85, A0A4Y5WWU3, A0A4Y5WWU6
  beta-D-fructose 1,6-bisphosphate = D-glyceraldehyde 3-phosphate + dihydroxyacetone phosphate [RHEA:14729]

Sub-pathway: pyruvate from D-glyceraldehyde 3-phosphate
Step 1 of 5: glyceraldehyde-3-phosphate dehydrogenase (phosphorylating) (EC 1.2.1.12); glyceraldehyde-3-phosphate dehydrogenase (NAD(P)(+)) (phosphorylating) (EC 1.2.1.59). Genes: B0F3R3, O96369, Q8T6B1
  D-glyceraldehyde 3-phosphate + phosphate + NAD(+) = (2R)-3-phospho-glyceroyl phosphate + NADH + H(+) [RHEA:10300]
